Tetrahydrofolate biosynthesis in Buttiauxella warmboldiae

Class: Cofactor biosynthesis. Proteins placed by automatic annotation (unreviewed entries).

Sub-pathway: 2-amino-4-hydroxy-6-hydroxymethyl-7,8-dihydropteridine diphosphate from 7,8-dihydroneopterin triphosphate
Step 3 of 4: dihydroneopterin aldolase (EC 4.1.2.25); 7,8-dihydroneopterin epimerase (EC 5.1.99.8). Genes: EHN07_01390 (A0A3N5DQS5)
  7,8-dihydroneopterin = 6-hydroxymethyl-7,8-dihydropterin + glycolaldehyde [RHEA:10540]
  7,8-dihydroneopterin = 7,8-dihydromonapterin [RHEA:45328]

Sub-pathway: 7,8-dihydrofolate from 2-amino-4-hydroxy-6-hydroxymethyl-7,8-dihydropteridine diphosphate and 4-aminobenzoate
Step 1 of 2: dihydropteroate synthase (EC 2.5.1.15). Genes: EHN07_04810 (A0A3N5DRP9)
  (7,8-dihydropterin-6-yl)methyl diphosphate + 4-aminobenzoate = 7,8-dihydropteroate + diphosphate [RHEA:19949]
Step 2 of 2: tetrahydrofolate synthase (EC 6.3.2.17); dihydrofolate synthase (EC 6.3.2.12). Genes: EHN07_02960 (A0A3N5DS69)
  (6S)-5,6,7,8-tetrahydrofolyl-(gamma-L-Glu)(n) + L-glutamate + ATP = (6S)-5,6,7,8-tetrahydrofolyl-(gamma-L-Glu)(n+1) + ADP + phosphate + H(+) [RHEA:10580]
  7,8-dihydropteroate + L-glutamate + ATP = 7,8-dihydrofolate + ADP + phosphate + H(+) [RHEA:23584]
  10-formyltetrahydrofolyl-(gamma-L-Glu)(n) + L-glutamate + ATP = 10-formyltetrahydrofolyl-(gamma-L-Glu)(n+1) + ADP + phosphate + H(+) [RHEA:51904]
  (6R)-5,10-methylenetetrahydrofolyl-(gamma-L-Glu)(n) + L-glutamate + ATP = (6R)-5,10-methylenetetrahydrofolyl-(gamma-L-Glu)(n+1) + ADP + phosphate + H(+) [RHEA:51912]

Sub-pathway: 5,6,7,8-tetrahydrofolate from 7,8-dihydrofolate
Step 1 of 1: dihydrofolate reductase (EC 1.5.1.3). Genes: EHN07_12460 (A0A3N5E3M5)
  (6S)-5,6,7,8-tetrahydrofolate + NADP(+) = 7,8-dihydrofolate + NADPH + H(+) [RHEA:15009]

Not placed at a step:
Other members. Genes: EHN07_00690 (A0A3N5DTC9)
